One subsystem of EMBL GEMs Algibacter aquaticus SK 16, a genome-scale metabolic model of Algibacter aquaticus SK 16: 4 reactions and 2 genes.
The model file names no subsystems; reactions are grouped by the subsystem or pathway that their identifiers have in BiGG, VMH, KEGG or MetaCyc, so a group may be only a fragment of its pathway.

1. Fatty acid biosynthesis (n-C20:0)
   3 H+ + Malonyl-[acyl-carrier protein] + 2 NADPH + Octadecanoyl-ACP (n-C18:0ACP) → Acyl carrier protein + CO2 + H2O + 2 NADP+ + Eicosanoyl-ACP (n-C20:0)  (cytosol)

2. B-ketoacyl synthetase (octadecanoate), EC 2.3.1.41
   Acetyl-CoA + 23 H+ + 8 Malonyl-CoA + 16 NADPH → 8 CO2 + 9 CoA + 7 H2O + 16 NADP+ + Octadecanoate (n-C18:0)  (cytosol)
   Genes: WP_069829019.1 and WP_069829107.1

3. B-ketoacyl synthetase (n-C18:1)
   Acetyl-CoA + 22 H+ + 8 Malonyl-CoA + 15 NADPH → 8 CO2 + 9 CoA + 7 H2O + 15 NADP+ + Octadecenoate (n-C18:1)  (cytosol)
   Genes: WP_069829019.1 and WP_069829107.1

4. B-ketoacyl synthetase (n-C16:1)
   Acetyl-CoA + 19 H+ + 7 Malonyl-CoA + 13 NADPH → 7 CO2 + 8 CoA + 6 H2O + Hexadecenoate (n-C16:1) + 13 NADP+  (cytosol)
   Genes: WP_069829019.1 and WP_069829107.1

Subsystem: Fatty acid synthesis